A KEGG organism pathway
Organism: Streptomyces aquilus (Prokaryotes > Bacteria > Actinomycetota > Streptomyces)
Projected from a reference pathway through KEGG orthologs, so not all of it need apply to this organism.

## Reactions
  Cephalosporin C => Deacetylcephalosporin C. Cephalosporin C + H2O <=> Deacetylcephalosporin C + Acetate (R03062, EC 3.1.1.41). Catalysed by cephalosporin-C deacetylase: EJC51_06610, EJC51_35810.
  Cephalosporin C => (7R)-7-(5-Carboxy-5-oxopentanoyl)aminocephalosporinate. Cephalosporin C + H2O + Oxygen <=> (7R)-7-(5-Carboxy-5-oxopentanoyl)aminocephalosporinate + Ammonia + Hydrogen peroxide (R07400, EC 1.4.3.3). Catalysed by D-amino-acid oxidase: EJC51_39370.
  Penicillin => 6-Aminopenicillanate. Penicillin + H2O <=> Carboxylate + 6-Aminopenicillanate (R02170, EC 3.5.1.11). Catalysed by penicillin G amidase: EJC51_21660, EJC51_24025.
  Penicillin => Penicilloic acid. Penicillin + H2O <=> Penicilloic acid (R06363, EC 3.5.2.6). Catalysed by beta-lactamase class A: bla (EJC51_16570).

The pathway described above: Penicillin and cephalosporin biosynthesis - Streptomyces aquilus
KEGG pathway saqu00311
Class: Metabolism > Biosynthesis of other secondary metabolites
